Organism: Daucus carota

Inferred computationally, by protein orthology, from the curated rice pathway; names of forms and residue numbers follow that pathway's proteins.

Steps (the source gives no order; links and order are inferred where one step's product is used by another):

Reaction 1: Expression of PRR95
Outputs: Homologues of PRR95
Location: nucleoplasm
Where:
  Homologues of PRR95 = any of LOC108226291, LOC108210422, LOC108215885
Leads to: step 2

Reaction 2: Expression of CCA1
Outputs: LOC108208909
Location: nucleoplasm
Activated by: CK2 alpha:CK2 beta | PIF3:PHYA
Inhibited by: Homologues of PRR73 | Homologues of PRR95 | Homologues of CHE
Where:
  CK2 alpha:CK2 beta = complex of Homologues of CK2 beta, LOC108196603
  Homologues of CK2 beta = any of LOC108220289, LOC108216006
  Homologues of PRR73 = any of LOC108192277, LOC108219339, LOC108222972, LOC108218716
  Homologues of CHE = any of LOC108211342, LOC108199954
  PIF3:PHYA = complex of Ghost homologue of PIF3, Homologues of PfrA
  Homologues of PfrA = any of DCAR_029306, LOC108202696, LOC108222704
Leads to: step 4, step 3

Reaction 3: Phosphorylation of CCA1
Inputs: LOC108208909 + ATP
Outputs: ADP + phosphorylated LOC108208909
Location: nucleoplasm
Catalyst: CK2 alpha:CK2 beta, protein serine/threonine kinase activity (EC 2.7.11.-)
Leads to: step 4

Reaction 4: Expression of PRR1/TOC1
Outputs: LOC108222970
Location: nucleoplasm
Inhibited by: LOC108208909
Leads to: step 5, step 6

Reaction 5: Expression of CHE
Outputs: Homologues of CHE
Location: nucleoplasm
Inhibited by: LOC108222970
Leads to: step 2

Reaction 6: ubiquitin mediated degradation of TOC1
Inputs: LOC108222970
Location: nucleoplasm
Inhibited by: ZTL:GI
Where:
  ZTL:GI = complex of Homologues of ZTL, Ghost homologue of OsGI
  Homologues of ZTL = any of LOC108218689, LOC108223165

Reaction 7: conversion of active PHYA into inactive PHYA
Inputs: Homologues of PrA (active)
Outputs: Homologues of PrA (inactive)
Location: cytosol
Where:
  Homologues of PrA = any of DCAR_029306, LOC108202696, LOC108222704
Leads to: step 9, step 8

Reaction 8: conversion of inactive PHYA into active PHYA
Inputs: Homologues of PrA (inactive)
Outputs: Homologues of PrA (active)
Location: cytosol
Leads to: step 9, step 7

Reaction 9: translocation of PHYA from cytosol to nucleoplasm
Inputs: Homologues of PrA [cytosol]
Outputs: Homologues of PfrA [nucleoplasm]

Reaction 10: conversion of active PHYB into inactive PHYB
Inputs: Homologues of PrB (active)
Outputs: Homologues of PrB (inactive)
Location: cytosol
Activated by: Far-red light
Where:
  Homologues of PrB = any of LOC108202169, LOC108199276
  Far-red light = photon
Leads to: step 12, step 11

Reaction 11: conversion of inactive PHYB into active PHYB
Inputs: Homologues of PrB (inactive)
Outputs: Homologues of PrB (active)
Location: cytosol
Activated by: Red light
Where:
  Red light = photon
Leads to: step 12, step 10

Reaction 12: translocation of PHYB from cytosol to nucleoplasm
Inputs: Homologues of PrB [cytosol]
Outputs: Homologues of PfrB [nucleoplasm]
Where:
  Homologues of PfrB = any of LOC108202169, LOC108199276

Reaction 13: Activation of CRY
Outputs: CRY
Location: nucleoplasm
Activated by: Blue light
Where:
  CRY = any of LOC108214390, Homologues of CRY2
  Homologues of CRY2 = any of LOC108199533, LOC108196353, DCAR_024253
  Blue light = photon
Leads to: step 14

Reaction 14: Formation of COP1:SPA1 complex
Inputs: Homologues of COP1 + Homologues of SPA1
Outputs: COP1:SPA1
Location: nucleoplasm
Inhibited by: CRY
Where:
  Homologues of COP1 = any of LOC108206325, LOC108192291, LOC108219209
  Homologues of SPA1 = any of LOC108208404, LOC108209432
  COP1:SPA1 = complex of Homologues of COP1, Homologues of SPA1
Leads to: step 15

Reaction 15: ubiquitin mediated degradation of HY5
Inputs: LOC108204232
Location: nucleoplasm
Inhibited by: COP1:SPA1

Participating genes (31): DCAR_024253, DCAR_029306, LOC108192277, LOC108192291, LOC108196353, LOC108196603, LOC108199276, LOC108199533, LOC108199954, LOC108202169, LOC108202696, LOC108204232, LOC108206325, LOC108208404, LOC108208909, LOC108209432, LOC108210422, LOC108211342, LOC108214390, LOC108215885, LOC108216006, LOC108218689, LOC108218716, LOC108219209, LOC108219339, LOC108220289, LOC108222704, LOC108222970, LOC108222972, LOC108223165, LOC108226291

These steps make up the pathway: Circadian rhythm
Plant Reactome R-DCA-8933811; GO: circadian rhythm (GO:0007623)